Oxidative Phosphorylation in Scytonema hofmanni UTEX 2349
Subsystem of EMBL GEMs Scytonema hofmanni UTEX 2349, a genome-scale metabolic model of Scytonema hofmanni UTEX 2349. It holds 12 reactions and 18 genes.
The model file names no subsystems; reactions are grouped by the subsystem or pathway that their identifiers have in BiGG, VMH, KEGG or MetaCyc, so a group may be only a fragment of its pathway.

1. Calcium transport via ABC system (CA2abc), EC 3.6.3.8
   ATP [cytosol] + H2O [cytosol] + Calcium [extracellular space] -> ADP [cytosol] + Calcium [cytosol] + H+ [cytosol] + Phosphate [cytosol]
   Genes: WP_029632316.1

2. Cytochrome oxidase bd (plastocianine-8  2 protons) (periplasm) (CYTBDpp_1)
   0.5 O2 + Plastoquinol -> H2O + Plastoquinone  (periplasm)
   Genes: WP_029637911.1 and WP_029637912.1

3. NADH dehydrogenase (menaquinone-8 & 0 protons) (NADH10)
   H+ + Menaquinone 8 + NADH -> Menaquinol 8 + NAD+  (cytosol)
   Genes: WP_038296617.1

4. NADH dehydrogenase (ubiquinone-8 ) (NADH5)
   H+ + NADH + Ubiquinone-8 -> NAD+ + Ubiquinol-8  (cytosol)
   Genes: WP_029634019.1 or WP_029635173.1 or WP_038296617.1

5. NADH dehydrogenase (demethylmenaquinone-8 & 0 protons) (NADH9)
   2-Demethylmenaquinone 8 + H+ + NADH -> 2-Demethylmenaquinol 8 + NAD+  (cytosol)
   Genes: WP_038296617.1

6. NADPH Quinone Reductase (Ubiquinone-8) (NADPHQR2)
   H+ + NADPH + Ubiquinone-8 -> NADP+ + Ubiquinol-8  (cytosol)
   Genes: WP_029632808.1

7. NAD transhydrogenase (NADTRHD), EC 1.6.1.3
   NAD+ + NADPH -> NADH + NADP+  (cytosol)
   Genes: WP_029632368.1 and WP_029632369.1 and WP_029632370.1

8. Pyruvate oxidase (POX)
   H2O + Pyruvate + Ubiquinone-8 -> Acetate + CO2 + Ubiquinol-8  (cytosol)
   Genes: WP_038296497.1

9. Succinate dehydrogenase (irreversible) (SUCDi)
   Ubiquinone-8 + Succinate -> Fumarate + Ubiquinol-8  (cytosol)
   Genes: WP_029634864.1 and WP_029638006.1

10. Thioredoxin reductase (NADPH) (TRDR), EC 1.8.1.9
   H+ + NADPH + Oxidized thioredoxin -> NADP+ + Reduced thioredoxin  (cytosol)
   Genes: WP_029632871.1 or WP_029636645.1

11. Cytochrome b6/f complex periplasm (CBFC2pp)
   2 H+ [cytosol] + Plastoquinol [periplasm] + 2 Ferricytochrome c6 [periplasm] -> 4 H+ [periplasm] + Plastoquinone [periplasm] + 2 Ferrocytochrome c6 [periplasm]

12. Cytochrome c oxidase, synechocystis (2 protons) (CYO1bpp_syn)
   4 H+ [cytosol] + 0.5 O2 [periplasm] + 2 Ferrocytochrome c6 [periplasm] -> 2 H+ [periplasm] + H2O [periplasm] + 2 Ferricytochrome c6 [periplasm]
   Genes: WP_029634572.1 and WP_029634574.1 and WP_038296502.1

Genes: WP_029632316.1, WP_029634572.1, WP_029634574.1, WP_038296502.1, WP_029637911.1, WP_029637912.1, WP_038296617.1, WP_029634019.1, WP_029635173.1, WP_029632808.1, WP_029632368.1, WP_029632369.1, WP_029632370.1, WP_038296497.1, WP_029634864.1, WP_029638006.1, WP_029632871.1, WP_029636645.1